Prubens (Penicillium-GEMs): olivetol biosynthesis
Organism: Penicillium rubens
3 reactions and 1 gene.
The model file names no subsystems; reactions are grouped by the subsystem or pathway that their identifiers have in BiGG, VMH, KEGG or MetaCyc, so a group may be only a fragment of its pathway.

reaction | equation | compartment | EC | gene rule | PMID
RXN-13664: no name ENZRXN-20821 | 3,5-dioxodecanoyl-CoA => triketide pyrone + coenzyme A + H+ | CCO-CYTOSOL | - | PCH_Pc22g09640 | -
RXN-13665: no name ENZRXN-20822 | 3,5,7-trioxododecanoyl-CoA => tetraketide pyrone + coenzyme A + H+ | CCO-CYTOSOL | - | PCH_Pc22g09640 | -
RXN-13666: no name ENZRXN-20815 | 3,5,7-trioxododecanoyl-CoA => olivetol + CO2 + coenzyme A | CCO-CYTOSOL | - | PCH_Pc22g09640 | -